Organism: Advenella kashmirensis WT001, genome GCF_000219915.2 (Betaproteobacteria); 2 of 3 orthologous groups of one pathway present.

- SrkA, Homoserine kinase (COG2334; EC 2.7.1.39): TKWG_RS11765 (WP_014751048.1, 322 aa)
  L-homoserine + ATP = O-phospho-L-homoserine + ADP + H(+)
- ThrC, Threonine synthase (COG0498; EC 4.2.3.1): TKWG_RS12645 (WP_014751206.1, 477 aa)
  O-phospho-L-homoserine + H2O = L-threonine + phosphate
Not found in this genome: ThrB (COG0083)

Pathway or system: Threonine biosynthesis.
